Pathway: Nitrotoluene degradation - Chondrocystis sp. NIES-4102
KEGG pathway chon00633
Organism: Chondrocystis sp. NIES-4102 (Prokaryotes > Bacteria > Cyanobacteriota > Chondrocystis)
Projected from a reference pathway through KEGG orthologs, so not all of it need apply to this organism.
Class: Metabolism > Xenobiotics biodegradation and metabolism

[Reactions]
  Trinitrotoluene => 4-Hydroxylamino-2,6-dinitrotoluene. Trinitrotoluene + 2 NADPH + 2 H+ <=> 4-Hydroxylamino-2,6-dinitrotoluene + 2 NADP+ + H2O (R08014, EC 1.-.-.-). Catalysed by N-ethylmaleimide reductase: NIES4102_02770.
  Trinitrotoluene => 4-Hydroxylamino-2,6-dinitrotoluene. Trinitrotoluene + 2 NADH + 2 H+ <=> 4-Hydroxylamino-2,6-dinitrotoluene + 2 NAD+ + H2O (R08017, EC 1.-.-.-). Catalysed by N-ethylmaleimide reductase: NIES4102_02770.
  Trinitrotoluene => 2-Hydroxylamino-4,6-dinitrotoluene. Trinitrotoluene + 2 NADH + 2 H+ <=> 2-Hydroxylamino-4,6-dinitrotoluene + 2 NAD+ + H2O (R08042, EC 1.-.-.-). Catalysed by N-ethylmaleimide reductase: NIES4102_02770.
